# DNA replication - Kangiella profundi
KEGG pathway kpd03030
Organism: Kangiella profundi (Prokaryotes > Bacteria > other Gammaproteobacteria > Kangiella)
Genes are placed on KEGG's reference pathway by orthology. The organism may not use every step.
Class: Genetic Information Processing > Replication and repair

[Genes]
* CW740_09000: DNA polymerase III subunit epsilon [K02342; EC 2.7.7.7]
* CW740_08850: DNA polymerase III subunit alpha [K02337; EC 2.7.7.7]
* CW740_04885: DNA polymerase III subunit gamma/tau [K02343; EC 2.7.7.7]
* holB (CW740_05720): DNA polymerase III subunit delta' [K02341; EC 2.7.7.7]
* holA (CW740_01365): DNA polymerase III subunit delta [K02340; EC 2.7.7.7]
* CW740_08495: DNA polymerase III subunit chi [K02339; EC 2.7.7.7]
* CW740_00010: DNA polymerase III subunit beta [K02338; EC 2.7.7.7]
* CW740_02595: replicative DNA helicase [K02314; EC 5.6.2.3]
* CW740_10200: DNA primase [K02316; EC 2.7.7.101]
* CW740_09870: single-stranded DNA-binding protein [K03111]
* CW740_09005: ribonuclease HI [K03469; EC 3.1.26.4]
* CW740_08855: ribonuclease HII [K03470; EC 3.1.26.4]
* CW740_11715: DNA polymerase I [K02335; EC 2.7.7.7]
* ligA (CW740_05595): DNA ligase [K01972; EC 6.5.1.2]
